Pentose phosphate pathway in Candidatus Aquirickettsiella gammari

Class: Carbohydrate degradation. Proteins placed by automatic annotation (unreviewed entries).

Sub-pathway: D-ribose 5-phosphate from D-ribulose 5-phosphate (non-oxidative stage)
Step 1 of 1: ribose-5-phosphate isomerase (EC 5.3.1.6). Genes: rpiA (CFE62_003940, A0A370CHL5)
  aldehydo-D-ribose 5-phosphate = D-ribulose 5-phosphate [RHEA:14657]
